Valine, leucine and isoleucine degradation - Methanimicrococcus stummii
KEGG pathway mees00280
Organism: Methanimicrococcus stummii (Prokaryotes > Archaea > Methanobacteriota > Methanimicrococcus)
Genes are placed on KEGG's reference pathway by orthology. The organism may not use every step.
Class: Metabolism > Amino acid metabolism

Reactions
  L-Leucine <=> 4-Methyl-2-oxopentanoate. L-Leucine + 2-Oxoglutarate <=> 4-Methyl-2-oxopentanoate + L-Glutamate (R01090, EC 2.6.1.42). Catalysed by branched-chain amino acid aminotransferase: ilvE (MmiEs2_13720).
  4-Methyl-2-oxopentanoate => 3-Methylbutanoyl-CoA. 4-Methyl-2-oxopentanoate + CoA + 2 Oxidized ferredoxin <=> 3-Methylbutanoyl-CoA + CO2 + 2 Reduced ferredoxin + H+ (R08566, EC 1.2.7.7). Catalysed by 2-oxoisovalerate ferredoxin oxidoreductase alpha subunit: korA (MmiEs2_10530); 2-oxoisovalerate ferredoxin oxidoreductase beta subunit: MmiEs2_10520; 2-oxoisovalerate ferredoxin oxidoreductase delta subunit: MmiEs2_10540.
  Acetyl-CoA <=> Acetoacetyl-CoA. 2 Acetyl-CoA <=> CoA + Acetoacetyl-CoA (R00238, EC 2.3.1.9). Catalysed by acetyl-CoA C-acetyltransferase: MmiEs2_11640.
  Acetyl-CoA + Acetoacetyl-CoA => (S)-3-Hydroxy-3-methylglutaryl-CoA. (S)-3-Hydroxy-3-methylglutaryl-CoA + CoA <=> Acetyl-CoA + H2O + Acetoacetyl-CoA (R01978, EC 2.3.3.10). Catalysed by hydroxymethylglutaryl-CoA synthase: mvaS (MmiEs2_11650).
  L-Valine <=> 3-Methyl-2-oxobutanoic acid. L-Valine + 2-Oxoglutarate <=> 3-Methyl-2-oxobutanoic acid + L-Glutamate (R01214, EC 2.6.1.42). Catalysed by branched-chain amino acid aminotransferase: ilvE.
  3-Methyl-2-oxobutanoic acid => 2-Methylpropanoyl-CoA. 3-Methyl-2-oxobutanoic acid + CoA + 2 Oxidized ferredoxin <=> 2-Methylpropanoyl-CoA + CO2 + 2 Reduced ferredoxin + H+ (R07160, EC 1.2.7.7). Catalysed by 2-oxoisovalerate ferredoxin oxidoreductase alpha subunit: korA; 2-oxoisovalerate ferredoxin oxidoreductase beta subunit: MmiEs2_10520; 2-oxoisovalerate ferredoxin oxidoreductase delta subunit: MmiEs2_10540.
  (S)-3-Methyl-2-oxopentanoic acid => (S)-2-Methylbutanoyl-CoA. (S)-3-Methyl-2-oxopentanoic acid + CoA + 2 Oxidized ferredoxin <=> (S)-2-Methylbutanoyl-CoA + CO2 + 2 Reduced ferredoxin + H+ (R08567, EC 1.2.7.7). Catalysed by 2-oxoisovalerate ferredoxin oxidoreductase alpha subunit: korA; 2-oxoisovalerate ferredoxin oxidoreductase beta subunit: MmiEs2_10520; 2-oxoisovalerate ferredoxin oxidoreductase delta subunit: MmiEs2_10540.
  L-Isoleucine <=> (S)-3-Methyl-2-oxopentanoic acid. L-Isoleucine + 2-Oxoglutarate <=> (S)-3-Methyl-2-oxopentanoic acid + L-Glutamate (R02199, EC 2.6.1.42). Catalysed by branched-chain amino acid aminotransferase: ilvE.
